KBase model GCF_000013165.1: Pantothenate and CoA biosynthesis
Organism: Ehrlichia sennetsu str. Miyayama
10 reactions and 3 genes.
The model file names no subsystems; reactions are grouped by the subsystem or pathway that their identifiers have in BiGG, VMH, KEGG or MetaCyc, so a group may be only a fragment of its pathway.

1. CoA:apo-[acyl-carrier-protein] pantetheinephosphotransferase (rxn06023_c0), EC 2.7.8.-, 2.7.8.7
   CoA + apo-ACP <-> Adenosine 3-5-bisphosphate + ACP  (cytosol)
   Genes: NSE_RS03920

2. 2,3-Dihydroxy-3-methylbutanoate:NADP+ oxidoreductase (isomerizing) (rxn02186_c0), EC 1.1.1.86
   NADPH + H+ + ALCTT -> NADP + 2,3-Dihydroxy-isovalerate  (cytosol)

3. 2,3-Dihydroxy-3-methylbutanoate hydro-lyase (rxn00898_c0), EC 4.2.1.9
   2,3-Dihydroxy-isovalerate -> H2O + 3-Methyl-2-oxobutanoate  (cytosol)

4. 5,10-Methylenetetrahydrofolate:3-methyl-2-oxobutanoate hydroxymethyltransferase (rxn00912_c0), EC 2.1.2.11
   H2O + 3-Methyl-2-oxobutanoate + 5-10-Methylenetetrahydrofolate -> Tetrahydrofolate + 2-Dehydropantoate  (cytosol)

5. (R)-Pantoate:NADP+ 2-oxidoreductase (rxn01790_c0), EC 1.1.1.169
   NADPH + H+ + 2-Dehydropantoate -> NADP + Pantoate  (cytosol)

6. ATP:pantothenate 4'-phosphotransferase (rxn12510_c0), EC 2.7.1.33
   ATP + PAN -> ADP + H+ + 4-phosphopantothenate  (cytosol)

7. (R)-4'-Phosphopantothenate:L-cysteine ligase (rxn12512_c0), EC 6.3.2.5, 6.3.2.51
   ATP + L-Cysteine + 4-phosphopantothenate -> PPi + AMP + 2 H+ + (R)-4'-Phosphopantothenoyl-L-cysteine  (cytosol)

8. N-[(R)-4'-Phosphopantothenoyl]-L-cysteine carboxy-lyase (rxn02341_c0), EC 4.1.1.36
   H+ + (R)-4'-Phosphopantothenoyl-L-cysteine -> CO2 + Phosphopantetheine  (cytosol)

9. ATP:pantetheine-4'-phosphate adenylyltransferase (rxn02175_c0), EC 2.7.7.3
   ATP + Phosphopantetheine <-> PPi + Dephospho-CoA  (cytosol)
   Genes: NSE_RS03960

10. ATP:dephospho-CoA 3'-phosphotransferase (rxn00100_c0), EC 2.7.1.24
   ATP + Dephospho-CoA -> ADP + CoA + H+  (cytosol)
   Genes: NSE_RS01280

Genes: NSE_RS01280, NSE_RS03960, NSE_RS03920